Cell cycle organisation > mitosis and meiosis > meiotic recombination > DNA strand exchange > RAD51c-XRCC3 accessory DSB repair heterodimer > component RAD51C
Hordeum vulgare, MapMan bin assignment (PLAZA 5.0)

Identifier: 13.3.5.4.3.1
Parent bin: Cell cycle organisation > mitosis and meiosis > meiotic recombination > DNA strand exchange > RAD51c-XRCC3 accessory DSB repair heterodimer

Genes assigned to this bin (1):
- Horvu_MOREX_2H01G278600
